LPS lipid A biosynthesis in Bombella intestini

Class: Bacterial outer membrane biogenesis. Proteins placed by automatic annotation (unreviewed entries).

Member: UDP-N-acetylglucosamine diphosphorylase (EC 2.7.7.23); glucosamine-1-phosphate N-acetyltransferase (EC 2.3.1.157). Genes: glmU (AL01_01765, A0A1S8GRV8)
  N-acetyl-alpha-D-glucosamine 1-phosphate + UTP + H(+) = UDP-N-acetyl-alpha-D-glucosamine + diphosphate [RHEA:13509]
  alpha-D-glucosamine 1-phosphate + acetyl-CoA = N-acetyl-alpha-D-glucosamine 1-phosphate + CoA + H(+) [RHEA:13725]
Member: UDP-3-O-(3-hydroxymyristoyl)glucosamine N-acyltransferase (EC 2.3.1.191). Genes: lpxD (AL01_00070, A0A1S8GQW2)
  a UDP-3-O-[(3R)-3-hydroxyacyl]-alpha-D-glucosamine + a (3R)-hydroxyacyl-[ACP] = a UDP-2-N,3-O-bis[(3R)-3-hydroxyacyl]-alpha-D-glucosamine + holo-[ACP] + H(+) [RHEA:53836]
Member: lipid-A-disaccharide synthase (EC 2.4.1.182). Genes: lpxB (AL01_09280, A0A1S8GNE3)
  a lipid X + a UDP-2-N,3-O-bis[(3R)-3-hydroxyacyl]-alpha-D-glucosamine = a lipid A disaccharide + UDP + H(+) [RHEA:67828]
